L-lysine biosynthesis via DAP pathway in Wenyingzhuangia fucanilytica

Class: Amino-acid biosynthesis. Proteins placed by automatic annotation (unreviewed entries).

Sub-pathway: (S)-tetrahydrodipicolinate from L-aspartate
Step 1 of 4: aspartate kinase (EC 2.7.2.4). Genes: AXE80_08805 (A0A1B1Y6F7)
  L-aspartate + ATP = 4-phospho-L-aspartate + ADP [RHEA:23776]
Step 1 of 4: aspartate kinase (EC 2.7.2.4); homoserine dehydrogenase (EC 1.1.1.3). Genes: AXE80_01320 (A0A1B1Y2L0), AXE80_04890 (A0A1B1Y4F1)
  L-aspartate + ATP = 4-phospho-L-aspartate + ADP [RHEA:23776]
  L-homoserine + NADP(+) = L-aspartate 4-semialdehyde + NADPH + H(+) [RHEA:15761]
  L-homoserine + NAD(+) = L-aspartate 4-semialdehyde + NADH + H(+) [RHEA:15757]
Step 2 of 4: aspartate-semialdehyde dehydrogenase (EC 1.2.1.11). Genes: asd (AXE80_13800, A0A1B1Y944)
  L-aspartate 4-semialdehyde + phosphate + NADP(+) = 4-phospho-L-aspartate + NADPH + H(+) [RHEA:24284]
Step 3 of 4: 4-hydroxy-tetrahydrodipicolinate synthase (EC 4.3.3.7). Genes: dapA (AXE80_07515, A0A1B1Y5X1)
  L-aspartate 4-semialdehyde + pyruvate = (2S,4S)-4-hydroxy-2,3,4,5-tetrahydrodipicolinate + H2O + H(+) [RHEA:34171]
Step 4 of 4: 4-hydroxy-tetrahydrodipicolinate reductase (EC 1.17.1.8). Genes: dapB (AXE80_02095, A0A1B1Y342)
  (S)-2,3,4,5-tetrahydrodipicolinate + NADP(+) + H2O = (2S,4S)-4-hydroxy-2,3,4,5-tetrahydrodipicolinate + NADPH + H(+) [RHEA:35331]
  (S)-2,3,4,5-tetrahydrodipicolinate + NAD(+) + H2O = (2S,4S)-4-hydroxy-2,3,4,5-tetrahydrodipicolinate + NADH + H(+) [RHEA:35323]

Sub-pathway: DL-2,6-diaminopimelate from LL-2,6-diaminopimelate
Step 1 of 1: diaminopimelate epimerase (EC 5.1.1.7). Genes: dapF (AXE80_07530, A0A1B1Y5T0)
  (2S,6S)-2,6-diaminopimelate = meso-2,6-diaminopimelate [RHEA:15393]

Sub-pathway: L-lysine from DL-2,6-diaminopimelate
Step 1 of 1: diaminopimelate decarboxylase (EC 4.1.1.20). Genes: lysA (AXE80_05045, A0A1B1Y4J8)
  meso-2,6-diaminopimelate + H(+) = L-lysine + CO2 [RHEA:15101]
